Clusters of the STRING functional association network
Organism: Caballeronia sordidicola

Structural constituent of ribosome: rpmE2; rpsU; rpsI; rplY; infB; DFH23_01484; rplT; rpmI; infC; rpsU-2; rplI; rpsR; rpsF; fusA; rpmG; rpmB; rpsO; rplU; rpmA; rpmH; rplS; rpsP; DFH23_01034; rpsT; rplQ; rpsK; rpsM; rpmJ; rpmD; rpsE; rplR; rpsH; rpsN; rplE; rplX; GCA_000729995_05444; rpsQ; rpmC; rplP; rpsS; rplB; rplW; rplC; tuf; fusA-2; rpsG; rpsL; rplL; rplA; rplK; infA; efp; rpmF; rpsB; frr
Enoyl-CoA hydratase/isomerase, and Thiolase, C-terminal domain: DFH23_01838; GCA_000729995_02041; DFH23_01523; DFH23_07261; DFH23_02321; GCA_000729995_06237; GCA_000729995_06250; DFH23_01329; DFH23_01330; GCA_000729995_06885; DFH23_04297; DFH23_02594; DFH23_00458; DFH23_00460
Beta-ketoacyl synthase, N-terminal domain, and Enoyl-CoA hydratase/isomerase: DFH23_01838; GCA_000729995_02041; DFH23_02321; GCA_000729995_06237; DFH23_01329; DFH23_01330; DFH23_02594
Structural constituent of ribosome: rpmE2; rpsU; rpsI; rplY; DFH23_01484; rplT; rpmI; rpsU-2; rplI; rpsR; rpsF; fusA; rpmG; rpmB; rpsO; rplU; rpmA; rpmH; rplS; rpsP; DFH23_01034; rpsT; rplQ; rpsM; rpmJ; rpmD; rplR; rpsH; rpsN; rplE; rplX; GCA_000729995_05444; rpsQ; rpmC; rplP; rpsS; rplB; rplW; rplC; tuf; fusA-2; rpsL; rplL; rplA; rplK; efp; rpmF; rpsB; frr
Mixed, incl. enoyl-CoA hydratase activity, and Thiolase, C-terminal domain: DFH23_01523; DFH23_07261; GCA_000729995_06250; GCA_000729995_06885; DFH23_04297; DFH23_00458; DFH23_00460
Structural constituent of ribosome: rpmE2; rpsU; rpsI; rplY; rpmI; rpsU-2; rplI; rpsR; rpsF; fusA; rpmG; rpmB; rpsO; rplU; rpmA; rpmH; rplS; rpsP; DFH23_01034; rpsT; rplQ; rpsM; rpmJ; rpmD; rplR; rpsH; rpsN; rplX; GCA_000729995_05444; rpsQ; rpmC; rplP; rpsS; rplB; rplW; rplC; tuf; fusA-2; rpsL; rplL; rplA; rplK; efp; rpmF
Limonene and pinene degradation, and C-acyltransferase activity: GCA_000729995_00376; DFH23_03936; GCA_000729995_02095; DFH23_02489; GCA_000729995_08883; GCA_000729995_08884
Structural constituent of ribosome: rpmE2; rplY; rpmI; rpsU-2; rplI; rpsR; rpsF; rpmG; rpmB; rpsO; rpmA; rplS; rpsP; DFH23_01034; rpsT; rplQ; rpmJ; rpmD; rplR; rpsN; rplX; GCA_000729995_05444; rpsQ; rpmC; rplP; rpsS; rplW; tuf; fusA-2; rplL; rplA; rplK; rpmF
Structural constituent of ribosome: rpmI; rplI; rpsO; DFH23_01034; rplQ; rpmJ; rpmD; rplR; rpsN; rplX; GCA_000729995_05444; rpsQ; rpmC; rplP; rpsS; rplW; tuf; fusA-2; rplL; rplA; rplK
Microbody, and Enoyl-CoA hydratase/isomerase: GCA_000729995_08867; GCA_000729995_08868; GCA_000729995_08869; GCA_000729995_08870; GCA_000729995_08871
Structural constituent of ribosome: rpmI; rplQ; rpmJ; rpmD; rplR; rpsN; rplX; GCA_000729995_05444; rpmC; rplP; rpsS; rplW; tuf; fusA-2; rplL; rplK
Coenzyme A transferase, and Sterol metabolic process: DFH23_01522; DFH23_01521; DFH23_01452; DFH23_01451; DFH23_00176; DFH23_00175
Structural constituent of ribosome: rpmI; rplQ; rpmJ; rpmD; rplR; rplX; rpmC; rplP; rpsS; rplW
Mixed, incl. Enoyl-CoA hydratase/isomerase, and Iron/manganese superoxide dismutases, C-terminal domain: DFH23_04006; GCA_000729995_01723; DFH23_01442; GCA_000729995_03526; DFH23_03410; GCA_000729995_03726; DFH23_07933; DFH23_08090; GCA_000729995_04411; DFH23_02992; DFH23_00677; DFH23_04553; DFH23_00887; DFH23_08127; DFH23_06266; GCA_000729995_07118; DFH23_05218; GCA_000729995_08882; GCA_000729995_08886; DFH23_06190
Mixed, incl. Iron/manganese superoxide dismutases, C-terminal domain, and Enoyl-CoA hydratase/isomerase: DFH23_04006; GCA_000729995_01723; GCA_000729995_03526; DFH23_03410; DFH23_07933; GCA_000729995_04411; DFH23_00677; DFH23_04553; DFH23_00887; DFH23_08127; DFH23_06266; GCA_000729995_07118; DFH23_05218; GCA_000729995_08882; DFH23_06190
Mixed, incl. Iron/manganese superoxide dismutases, C-terminal domain, and NAD dependent epimerase/dehydratase family: GCA_000729995_01723; DFH23_07933; GCA_000729995_04411; DFH23_08127; GCA_000729995_07118; GCA_000729995_08882
Mixed, incl. Iron/manganese superoxide dismutases, C-terminal domain, and Dihydrokaempferol 4-reductase activity: GCA_000729995_03526; DFH23_00677; DFH23_04553; DFH23_06266; DFH23_06190
Mixed, incl. Glyoxalase-like domain, and Serine aminopeptidase, S33: DFH23_04673; DFH23_08701; DFH23_08700; GCA_000729995_03939; DFH23_04918; GCA_000729995_08272
MaoC like domain, and Acyl-CoA dehydrogenase, C-terminal domain: DFH23_01320; DFH23_01321; DFH23_01322; DFH23_01323; DFH23_01324
Mixed, incl. Ether hydrolase activity, and Alpha/beta hydrolase family: DFH23_08814; GCA_000729995_01076; DFH23_08690; DFH23_07066; GCA_000729995_01662; GCA_000729995_02529; GCA_000729995_02547; GCA_000729995_03474; DFH23_02054; DFH23_06183; GCA_000729995_04409
Alpha/beta hydrolase family, and 2-hydroxy-6-oxonona-2,4-dienedioate hydrolase activity: GCA_000729995_01076; DFH23_07066; DFH23_02054; DFH23_06183; GCA_000729995_04409
Mixed, incl. Epoxide hydrolase N terminus, and NmrA-like family: DFH23_08814; GCA_000729995_01662; GCA_000729995_02529; GCA_000729995_02547; GCA_000729995_03474
Electron transfer flavoprotein domain, and Organelle inner membrane: GCA_000729995_00374; GCA_000729995_01754; GCA_000729995_01755; GCA_000729995_01823; GCA_000729995_01824; GCA_000729995_01825; GCA_000729995_01828; GCA_000729995_02032; GCA_000729995_02033; GCA_000729995_02096; GCA_000729995_02097; DFH23_01447; GCA_000729995_03182; GCA_000729995_03183; GCA_000729995_03184; DFH23_01048; DFH23_01047; DFH23_01046; GCA_000729995_06233; GCA_000729995_07046; DFH23_06879; DFH23_02674; DFH23_02673; DFH23_02672; GCA_000729995_08636; GCA_000729995_08637; GCA_000729995_08639; DFH23_05223; DFH23_05222; DFH23_05220; GCA_000729995_08970; GCA_000729995_08971; DFH23_05397
Electron transfer flavoprotein domain, and Organelle inner membrane: GCA_000729995_00374; GCA_000729995_01754; GCA_000729995_01755; GCA_000729995_02032; GCA_000729995_02033; GCA_000729995_02096; GCA_000729995_02097; DFH23_01447; GCA_000729995_03182; GCA_000729995_03183; GCA_000729995_03184; DFH23_01048; DFH23_01047; DFH23_01046; GCA_000729995_06233; GCA_000729995_07046; DFH23_06879; DFH23_02674; DFH23_02673; DFH23_02672; GCA_000729995_08636; GCA_000729995_08637; GCA_000729995_08639; DFH23_05223; DFH23_05222; DFH23_05220
Electron transfer flavoprotein domain, and Organelle inner membrane: GCA_000729995_01754; GCA_000729995_01755; GCA_000729995_02032; GCA_000729995_02033; DFH23_01447; GCA_000729995_03182; GCA_000729995_03183; GCA_000729995_03184; DFH23_01048; DFH23_01047; DFH23_01046; GCA_000729995_06233; DFH23_02674; DFH23_02673; DFH23_02672; GCA_000729995_08636; GCA_000729995_08637; GCA_000729995_08639; DFH23_05223; DFH23_05222
Electron transfer flavoprotein domain, and Organelle inner membrane: GCA_000729995_01754; GCA_000729995_01755; GCA_000729995_02032; GCA_000729995_02033; DFH23_01447; GCA_000729995_03182; GCA_000729995_03183; GCA_000729995_03184; DFH23_02674; DFH23_02673; GCA_000729995_08636; GCA_000729995_08637; GCA_000729995_08639; DFH23_05223; DFH23_05222
Organelle inner membrane, and Electron transfer flavoprotein domain: DFH23_01447; GCA_000729995_03182; DFH23_02674; DFH23_02673; GCA_000729995_08636; GCA_000729995_08637; GCA_000729995_08639; DFH23_05223; DFH23_05222
Mixed, incl. MmgE/PrpD N-terminal domain, and Beta-ketoacyl synthase, N-terminal domain: GCA_000729995_01958; GCA_000729995_01959; GCA_000729995_01960; GCA_000729995_01961; GCA_000729995_01962
Mixed, incl. AMP binding, and Thiolester hydrolase activity: DFH23_08916; DFH23_08917; DFH23_08918; DFH23_08919; DFH23_08920; DFH23_08921; DFH23_08922; DFH23_08923; GCA_000729995_01610; DFH23_04896; GCA_000729995_04685; GCA_000729995_06326; DFH23_04897; DFH23_04899; aroK-2; DFH23_04901; DFH23_04902
Mixed, incl. AMP binding, and FAD binding domain: DFH23_08916; DFH23_08919; DFH23_08920; DFH23_08921; DFH23_08922; DFH23_08923
Mixed, incl. Domain of unknown function (DUF4863), and Shikimate kinase: DFH23_04897; DFH23_04899; aroK-2; DFH23_04901; DFH23_04902
Mixed, incl. Thioesterase superfamily, and Long-chain fatty acid metabolic process: GCA_000729995_01369; GCA_000729995_01371; GCA_000729995_01372; GCA_000729995_01374; GCA_000729995_01375
Mixed, incl. Phosphoglycerate mutase family, and Thiamine metabolism: GCA_000729995_01444; GCA_000729995_01445; GCA_000729995_01446; GCA_000729995_01447; GCA_000729995_01448
Mixed, incl. 2-hydroxy-6-oxonona-2,4-dienedioate hydrolase activity, and Alpha/beta hydrolase family: DFH23_08327; GCA_000729995_00304; GCA_000729995_00500; GCA_000729995_01095; GCA_000729995_01665; GCA_000729995_01993; DFH23_09628; DFH23_08210; GCA_000729995_02300; DFH23_07114; GCA_000729995_02530; GCA_000729995_02554; DFH23_08992; DFH23_08993; DFH23_08994; gmk; DFH23_02197; DFH23_03573; DFH23_03572; GCA_000729995_03623; DFH23_07821; GCA_000729995_04338; DFH23_04978; adk; GCA_000729995_05280; GCA_000729995_06051; DFH23_04786; apaH; DFH23_08819; GCA_000729995_06857; DFH23_10683; DFH23_02839; DFH23_02829; DFH23_02662; DFH23_02651; GCA_000729995_08820; GCA_000729995_08897; GCA_000729995_08898; GCA_000729995_08899; DFH23_05479; GCA_000729995_08901; GCA_000729995_08914; DFH23_02427
Mixed, incl. 2-hydroxy-6-oxonona-2,4-dienedioate hydrolase activity, and Dioxin degradation: DFH23_08327; GCA_000729995_00500; GCA_000729995_01095; GCA_000729995_01665; GCA_000729995_01993; DFH23_08210; GCA_000729995_02300; DFH23_07114; GCA_000729995_02530; GCA_000729995_02554; DFH23_08992; DFH23_08993; DFH23_08994; DFH23_02197; DFH23_03573; DFH23_03572; DFH23_04978; GCA_000729995_05280; DFH23_08819; GCA_000729995_06857; DFH23_10683; DFH23_02839; DFH23_02829; DFH23_02651; GCA_000729995_08897; GCA_000729995_08898; GCA_000729995_08899; DFH23_05479; GCA_000729995_08901; GCA_000729995_08914
Mixed, incl. Alpha/beta hydrolase fold, and Dioxin degradation: GCA_000729995_00500; GCA_000729995_01095; GCA_000729995_01665; GCA_000729995_01993; DFH23_08210; GCA_000729995_02300; DFH23_07114; GCA_000729995_02530; GCA_000729995_02554; DFH23_02197; DFH23_04978; GCA_000729995_05280; DFH23_08819; GCA_000729995_06857; DFH23_10683; DFH23_02839; DFH23_02829; GCA_000729995_08897; GCA_000729995_08898; GCA_000729995_08899; DFH23_05479; GCA_000729995_08901; GCA_000729995_08914
Alpha/beta hydrolase fold, and Biosynthesis of unsaturated fatty acids: GCA_000729995_00500; GCA_000729995_01095; GCA_000729995_01665; GCA_000729995_01993; DFH23_08210; GCA_000729995_02300; DFH23_07114; GCA_000729995_02530; GCA_000729995_02554; DFH23_04978; GCA_000729995_05280; DFH23_08819; GCA_000729995_06857; DFH23_10683; DFH23_02839; DFH23_02829
Alpha/beta hydrolase fold, and Biosynthesis of unsaturated fatty acids: GCA_000729995_00500; GCA_000729995_01095; GCA_000729995_01665; DFH23_08210; GCA_000729995_02300; GCA_000729995_02530; GCA_000729995_02554; GCA_000729995_05280; DFH23_08819; GCA_000729995_06857; DFH23_10683
